Organism: Sphingobacterium corticibacter. Proteins placed by automatic annotation (unreviewed entries).

Sub-pathway: heme O from protoheme
Step 1 of 1: heme o synthase (EC 2.5.1.141). Genes: cyoE (DC487_06145, A0A2T8HJE3)
  heme b + (2E,6E)-farnesyl diphosphate + H2O = Fe(II)-heme o + diphosphate [RHEA:28070]

Pathway: heme O biosynthesis (porphyrin-containing compound metabolism) in Sphingobacterium corticibacter.
